AGORA2 Sphingosinicella microcystinivorans DSM 19791: Fatty acid synthesis (part 3 of 3)
Organism: Sphingosinicella microcystinivorans DSM 19791
125 reactions and 71 genes.

96. C160 Fatty Acid Activation (FACOAL160i), EC 6.2.1.3
   ATP + CoA + Hexadecanoate (n-C16:0) -> AMP + Palmitoyl-CoA (n-C16:0CoA) + Diphosphate  (cytosol)
   Genes: Sphingosinicella_microcystinivorans_DSM_19791__.RAST.CDS.2673 or Sphingosinicella_microcystinivorans_DSM_19791__.RAST.CDS.2237 or Sphingosinicella_microcystinivorans_DSM_19791__.RAST.CDS.2604 or Sphingosinicella_microcystinivorans_DSM_19791__.RAST.CDS.2105 or Sphingosinicella_microcystinivorans_DSM_19791__.RAST.CDS.3320 or Sphingosinicella_microcystinivorans_DSM_19791__.RAST.CDS.1830 or Sphingosinicella_microcystinivorans_DSM_19791__.RAST.CDS.1859 or Sphingosinicella_microcystinivorans_DSM_19791__.RAST.CDS.907 or Sphingosinicella_microcystinivorans_DSM_19791__.RAST.CDS.2970 or Sphingosinicella_microcystinivorans_DSM_19791__.RAST.CDS.2352 or Sphingosinicella_microcystinivorans_DSM_19791__.RAST.CDS.3245 or Sphingosinicella_microcystinivorans_DSM_19791__.RAST.CDS.3488 or Sphingosinicella_microcystinivorans_DSM_19791__.RAST.CDS.2959 or Sphingosinicella_microcystinivorans_DSM_19791__.RAST.CDS.1858 or Sphingosinicella_microcystinivorans_DSM_19791__.RAST.CDS.3598 or Sphingosinicella_microcystinivorans_DSM_19791__.RAST.CDS.3753 or Sphingosinicella_microcystinivorans_DSM_19791__.RAST.CDS.1019 or Sphingosinicella_microcystinivorans_DSM_19791__.RAST.CDS.1855 or Sphingosinicella_microcystinivorans_DSM_19791__.RAST.CDS.2441 or Sphingosinicella_microcystinivorans_DSM_19791__.RAST.CDS.1611 or Sphingosinicella_microcystinivorans_DSM_19791__.RAST.CDS.3539 or Sphingosinicella_microcystinivorans_DSM_19791__.RAST.CDS.540 or Sphingosinicella_microcystinivorans_DSM_19791__.RAST.CDS.2176 or Sphingosinicella_microcystinivorans_DSM_19791__.RAST.CDS.1055

97. Fatty-Acid- Coenzyme A Ligase (Hexadecenoate) (FACOAL161)
   ATP + CoA + Hexadecenoate (n-C16:1) <-> AMP + Hexadecenoyl-CoA (n-C16:1CoA) + Diphosphate  (cytosol)
   Genes: Sphingosinicella_microcystinivorans_DSM_19791__.RAST.CDS.2352 or Sphingosinicella_microcystinivorans_DSM_19791__.RAST.CDS.2970 or Sphingosinicella_microcystinivorans_DSM_19791__.RAST.CDS.907 or Sphingosinicella_microcystinivorans_DSM_19791__.RAST.CDS.1830 or Sphingosinicella_microcystinivorans_DSM_19791__.RAST.CDS.1859 or Sphingosinicella_microcystinivorans_DSM_19791__.RAST.CDS.3320 or Sphingosinicella_microcystinivorans_DSM_19791__.RAST.CDS.1858 or Sphingosinicella_microcystinivorans_DSM_19791__.RAST.CDS.2959 or Sphingosinicella_microcystinivorans_DSM_19791__.RAST.CDS.3245 or Sphingosinicella_microcystinivorans_DSM_19791__.RAST.CDS.3488 or Sphingosinicella_microcystinivorans_DSM_19791__.RAST.CDS.2604 or Sphingosinicella_microcystinivorans_DSM_19791__.RAST.CDS.2237 or Sphingosinicella_microcystinivorans_DSM_19791__.RAST.CDS.2673 or Sphingosinicella_microcystinivorans_DSM_19791__.RAST.CDS.2105 or Sphingosinicella_microcystinivorans_DSM_19791__.RAST.CDS.3539 or Sphingosinicella_microcystinivorans_DSM_19791__.RAST.CDS.540 or Sphingosinicella_microcystinivorans_DSM_19791__.RAST.CDS.1611 or Sphingosinicella_microcystinivorans_DSM_19791__.RAST.CDS.1055 or Sphingosinicella_microcystinivorans_DSM_19791__.RAST.CDS.2176 or Sphingosinicella_microcystinivorans_DSM_19791__.RAST.CDS.3753 or Sphingosinicella_microcystinivorans_DSM_19791__.RAST.CDS.1019 or Sphingosinicella_microcystinivorans_DSM_19791__.RAST.CDS.3598 or Sphingosinicella_microcystinivorans_DSM_19791__.RAST.CDS.2441 or Sphingosinicella_microcystinivorans_DSM_19791__.RAST.CDS.1855

98. C180 Fatty Acid Activation (FACOAL180i), EC 6.2.1.3
   ATP + CoA + octadecanoate (n-C18:0) -> AMP + Diphosphate + Stearoyl-CoA (n-C18:0CoA)  (cytosol)
   Genes: Sphingosinicella_microcystinivorans_DSM_19791__.RAST.CDS.2673 or Sphingosinicella_microcystinivorans_DSM_19791__.RAST.CDS.2237 or Sphingosinicella_microcystinivorans_DSM_19791__.RAST.CDS.2604 or Sphingosinicella_microcystinivorans_DSM_19791__.RAST.CDS.2105 or Sphingosinicella_microcystinivorans_DSM_19791__.RAST.CDS.3320 or Sphingosinicella_microcystinivorans_DSM_19791__.RAST.CDS.1830 or Sphingosinicella_microcystinivorans_DSM_19791__.RAST.CDS.907 or Sphingosinicella_microcystinivorans_DSM_19791__.RAST.CDS.1859 or Sphingosinicella_microcystinivorans_DSM_19791__.RAST.CDS.2970 or Sphingosinicella_microcystinivorans_DSM_19791__.RAST.CDS.2352 or Sphingosinicella_microcystinivorans_DSM_19791__.RAST.CDS.3488 or Sphingosinicella_microcystinivorans_DSM_19791__.RAST.CDS.3245 or Sphingosinicella_microcystinivorans_DSM_19791__.RAST.CDS.2959 or Sphingosinicella_microcystinivorans_DSM_19791__.RAST.CDS.1858 or Sphingosinicella_microcystinivorans_DSM_19791__.RAST.CDS.3598 or Sphingosinicella_microcystinivorans_DSM_19791__.RAST.CDS.1019 or Sphingosinicella_microcystinivorans_DSM_19791__.RAST.CDS.3753 or Sphingosinicella_microcystinivorans_DSM_19791__.RAST.CDS.1855 or Sphingosinicella_microcystinivorans_DSM_19791__.RAST.CDS.2441 or Sphingosinicella_microcystinivorans_DSM_19791__.RAST.CDS.1611 or Sphingosinicella_microcystinivorans_DSM_19791__.RAST.CDS.3539 or Sphingosinicella_microcystinivorans_DSM_19791__.RAST.CDS.540 or Sphingosinicella_microcystinivorans_DSM_19791__.RAST.CDS.2176 or Sphingosinicella_microcystinivorans_DSM_19791__.RAST.CDS.1055

99. C181 Fatty Acid Activation (FACOAL181i), EC 6.2.1.3
   ATP + CoA + octadecenoate (n-C18:1) -> AMP + Octadecenoyl-CoA (n-C18:1CoA) + Diphosphate  (cytosol)
   Genes: Sphingosinicella_microcystinivorans_DSM_19791__.RAST.CDS.2441 or Sphingosinicella_microcystinivorans_DSM_19791__.RAST.CDS.1855 or Sphingosinicella_microcystinivorans_DSM_19791__.RAST.CDS.3753 or Sphingosinicella_microcystinivorans_DSM_19791__.RAST.CDS.1019 or Sphingosinicella_microcystinivorans_DSM_19791__.RAST.CDS.3598 or Sphingosinicella_microcystinivorans_DSM_19791__.RAST.CDS.1055 or Sphingosinicella_microcystinivorans_DSM_19791__.RAST.CDS.2176 or Sphingosinicella_microcystinivorans_DSM_19791__.RAST.CDS.3539 or Sphingosinicella_microcystinivorans_DSM_19791__.RAST.CDS.540 or Sphingosinicella_microcystinivorans_DSM_19791__.RAST.CDS.1611 or Sphingosinicella_microcystinivorans_DSM_19791__.RAST.CDS.2105 or Sphingosinicella_microcystinivorans_DSM_19791__.RAST.CDS.2604 or Sphingosinicella_microcystinivorans_DSM_19791__.RAST.CDS.2237 or Sphingosinicella_microcystinivorans_DSM_19791__.RAST.CDS.2673 or Sphingosinicella_microcystinivorans_DSM_19791__.RAST.CDS.1858 or Sphingosinicella_microcystinivorans_DSM_19791__.RAST.CDS.2959 or Sphingosinicella_microcystinivorans_DSM_19791__.RAST.CDS.3488 or Sphingosinicella_microcystinivorans_DSM_19791__.RAST.CDS.3245 or Sphingosinicella_microcystinivorans_DSM_19791__.RAST.CDS.2352 or Sphingosinicella_microcystinivorans_DSM_19791__.RAST.CDS.2970 or Sphingosinicella_microcystinivorans_DSM_19791__.RAST.CDS.1859 or Sphingosinicella_microcystinivorans_DSM_19791__.RAST.CDS.907 or Sphingosinicella_microcystinivorans_DSM_19791__.RAST.CDS.1830 or Sphingosinicella_microcystinivorans_DSM_19791__.RAST.CDS.3320

100. fatty-acid--CoA ligase (ANTEISO15) (FACOALAI15), EC 6.2.1.3
   ATP + CoA + Fatty acid (Anteiso-C15:0) <-> fa4coa,Anteiso-C15:0 CoA Anteisopentadecanoyl-CoA + AMP + Diphosphate  (cytosol)
   Genes: Sphingosinicella_microcystinivorans_DSM_19791__.RAST.CDS.2352 or Sphingosinicella_microcystinivorans_DSM_19791__.RAST.CDS.2970 or Sphingosinicella_microcystinivorans_DSM_19791__.RAST.CDS.1859 or Sphingosinicella_microcystinivorans_DSM_19791__.RAST.CDS.907 or Sphingosinicella_microcystinivorans_DSM_19791__.RAST.CDS.1830 or Sphingosinicella_microcystinivorans_DSM_19791__.RAST.CDS.3320 or Sphingosinicella_microcystinivorans_DSM_19791__.RAST.CDS.1858 or Sphingosinicella_microcystinivorans_DSM_19791__.RAST.CDS.2959 or Sphingosinicella_microcystinivorans_DSM_19791__.RAST.CDS.3245 or Sphingosinicella_microcystinivorans_DSM_19791__.RAST.CDS.3488 or Sphingosinicella_microcystinivorans_DSM_19791__.RAST.CDS.2604 or Sphingosinicella_microcystinivorans_DSM_19791__.RAST.CDS.2237 or Sphingosinicella_microcystinivorans_DSM_19791__.RAST.CDS.2673 or Sphingosinicella_microcystinivorans_DSM_19791__.RAST.CDS.2105 or Sphingosinicella_microcystinivorans_DSM_19791__.RAST.CDS.3539 or Sphingosinicella_microcystinivorans_DSM_19791__.RAST.CDS.540 or Sphingosinicella_microcystinivorans_DSM_19791__.RAST.CDS.1611 or Sphingosinicella_microcystinivorans_DSM_19791__.RAST.CDS.1055 or Sphingosinicella_microcystinivorans_DSM_19791__.RAST.CDS.2176 or Sphingosinicella_microcystinivorans_DSM_19791__.RAST.CDS.1019 or Sphingosinicella_microcystinivorans_DSM_19791__.RAST.CDS.3753 or Sphingosinicella_microcystinivorans_DSM_19791__.RAST.CDS.3598 or Sphingosinicella_microcystinivorans_DSM_19791__.RAST.CDS.2441 or Sphingosinicella_microcystinivorans_DSM_19791__.RAST.CDS.1855

101. fatty-acid--CoA ligase (ANTEISO17) (FACOALAI17), EC 6.2.1.3
   ATP + CoA + Fatty acid (Anteiso-C17:0) <-> fa12coa,Anteiso-C17:0 CoA Anteisoheptadecanoyl-CoA + AMP + Diphosphate  (cytosol)
   Genes: Sphingosinicella_microcystinivorans_DSM_19791__.RAST.CDS.1855 or Sphingosinicella_microcystinivorans_DSM_19791__.RAST.CDS.2441 or Sphingosinicella_microcystinivorans_DSM_19791__.RAST.CDS.3598 or Sphingosinicella_microcystinivorans_DSM_19791__.RAST.CDS.1019 or Sphingosinicella_microcystinivorans_DSM_19791__.RAST.CDS.3753 or Sphingosinicella_microcystinivorans_DSM_19791__.RAST.CDS.2176 or Sphingosinicella_microcystinivorans_DSM_19791__.RAST.CDS.1055 or Sphingosinicella_microcystinivorans_DSM_19791__.RAST.CDS.1611 or Sphingosinicella_microcystinivorans_DSM_19791__.RAST.CDS.3539 or Sphingosinicella_microcystinivorans_DSM_19791__.RAST.CDS.540 or Sphingosinicella_microcystinivorans_DSM_19791__.RAST.CDS.2105 or Sphingosinicella_microcystinivorans_DSM_19791__.RAST.CDS.2673 or Sphingosinicella_microcystinivorans_DSM_19791__.RAST.CDS.2237 or Sphingosinicella_microcystinivorans_DSM_19791__.RAST.CDS.2604 or Sphingosinicella_microcystinivorans_DSM_19791__.RAST.CDS.3488 or Sphingosinicella_microcystinivorans_DSM_19791__.RAST.CDS.3245 or Sphingosinicella_microcystinivorans_DSM_19791__.RAST.CDS.2959 or Sphingosinicella_microcystinivorans_DSM_19791__.RAST.CDS.1858 or Sphingosinicella_microcystinivorans_DSM_19791__.RAST.CDS.3320 or Sphingosinicella_microcystinivorans_DSM_19791__.RAST.CDS.1859 or Sphingosinicella_microcystinivorans_DSM_19791__.RAST.CDS.1830 or Sphingosinicella_microcystinivorans_DSM_19791__.RAST.CDS.907 or Sphingosinicella_microcystinivorans_DSM_19791__.RAST.CDS.2970 or Sphingosinicella_microcystinivorans_DSM_19791__.RAST.CDS.2352

102. fatty-acid--CoA ligase (ISO14) (FACOALI14), EC 6.2.1.3
   ATP + CoA + Fatty acid (Iso-C14:0) <-> AMP + fa1coa,Iso-C14:0 CoA Isotetradecanoyl-CoA + Diphosphate  (cytosol)
   Genes: Sphingosinicella_microcystinivorans_DSM_19791__.RAST.CDS.1611 or Sphingosinicella_microcystinivorans_DSM_19791__.RAST.CDS.3539 or Sphingosinicella_microcystinivorans_DSM_19791__.RAST.CDS.540 or Sphingosinicella_microcystinivorans_DSM_19791__.RAST.CDS.2176 or Sphingosinicella_microcystinivorans_DSM_19791__.RAST.CDS.1055 or Sphingosinicella_microcystinivorans_DSM_19791__.RAST.CDS.3598 or Sphingosinicella_microcystinivorans_DSM_19791__.RAST.CDS.3753 or Sphingosinicella_microcystinivorans_DSM_19791__.RAST.CDS.1019 or Sphingosinicella_microcystinivorans_DSM_19791__.RAST.CDS.1855 or Sphingosinicella_microcystinivorans_DSM_19791__.RAST.CDS.2441 or Sphingosinicella_microcystinivorans_DSM_19791__.RAST.CDS.3320 or Sphingosinicella_microcystinivorans_DSM_19791__.RAST.CDS.1830 or Sphingosinicella_microcystinivorans_DSM_19791__.RAST.CDS.907 or Sphingosinicella_microcystinivorans_DSM_19791__.RAST.CDS.1859 or Sphingosinicella_microcystinivorans_DSM_19791__.RAST.CDS.2970 or Sphingosinicella_microcystinivorans_DSM_19791__.RAST.CDS.2352 or Sphingosinicella_microcystinivorans_DSM_19791__.RAST.CDS.3245 or Sphingosinicella_microcystinivorans_DSM_19791__.RAST.CDS.3488 or Sphingosinicella_microcystinivorans_DSM_19791__.RAST.CDS.2959 or Sphingosinicella_microcystinivorans_DSM_19791__.RAST.CDS.1858 or Sphingosinicella_microcystinivorans_DSM_19791__.RAST.CDS.2673 or Sphingosinicella_microcystinivorans_DSM_19791__.RAST.CDS.2237 or Sphingosinicella_microcystinivorans_DSM_19791__.RAST.CDS.2604 or Sphingosinicella_microcystinivorans_DSM_19791__.RAST.CDS.2105

103. fatty-acid--CoA ligase (ISO15) (FACOALI15), EC 6.2.1.3
   ATP + CoA + Fatty acid (Iso-C15:0) <-> AMP + fa3coa,Iso-C15:0 CoA Isopentadecanoyl-CoA + Diphosphate  (cytosol)
   Genes: Sphingosinicella_microcystinivorans_DSM_19791__.RAST.CDS.540 or Sphingosinicella_microcystinivorans_DSM_19791__.RAST.CDS.3539 or Sphingosinicella_microcystinivorans_DSM_19791__.RAST.CDS.1611 or Sphingosinicella_microcystinivorans_DSM_19791__.RAST.CDS.1055 or Sphingosinicella_microcystinivorans_DSM_19791__.RAST.CDS.2176 or Sphingosinicella_microcystinivorans_DSM_19791__.RAST.CDS.1019 or Sphingosinicella_microcystinivorans_DSM_19791__.RAST.CDS.3753 or Sphingosinicella_microcystinivorans_DSM_19791__.RAST.CDS.3598 or Sphingosinicella_microcystinivorans_DSM_19791__.RAST.CDS.2441 or Sphingosinicella_microcystinivorans_DSM_19791__.RAST.CDS.1855 or Sphingosinicella_microcystinivorans_DSM_19791__.RAST.CDS.2970 or Sphingosinicella_microcystinivorans_DSM_19791__.RAST.CDS.2352 or Sphingosinicella_microcystinivorans_DSM_19791__.RAST.CDS.1859 or Sphingosinicella_microcystinivorans_DSM_19791__.RAST.CDS.1830 or Sphingosinicella_microcystinivorans_DSM_19791__.RAST.CDS.907 or Sphingosinicella_microcystinivorans_DSM_19791__.RAST.CDS.3320 or Sphingosinicella_microcystinivorans_DSM_19791__.RAST.CDS.1858 or Sphingosinicella_microcystinivorans_DSM_19791__.RAST.CDS.2959 or Sphingosinicella_microcystinivorans_DSM_19791__.RAST.CDS.3245 or Sphingosinicella_microcystinivorans_DSM_19791__.RAST.CDS.3488 or Sphingosinicella_microcystinivorans_DSM_19791__.RAST.CDS.2604 or Sphingosinicella_microcystinivorans_DSM_19791__.RAST.CDS.2237 or Sphingosinicella_microcystinivorans_DSM_19791__.RAST.CDS.2673 or Sphingosinicella_microcystinivorans_DSM_19791__.RAST.CDS.2105

104. fatty-acid--CoA ligase (ISO16) (FACOALI16), EC 6.2.1.3
   ATP + CoA + Fatty acid (iso-C16:0) <-> AMP + fa6coa,Iso-C16:0 CoA Isohexadecanoyl-CoA + Diphosphate  (cytosol)
   Genes: Sphingosinicella_microcystinivorans_DSM_19791__.RAST.CDS.2441 or Sphingosinicella_microcystinivorans_DSM_19791__.RAST.CDS.1855 or Sphingosinicella_microcystinivorans_DSM_19791__.RAST.CDS.1019 or Sphingosinicella_microcystinivorans_DSM_19791__.RAST.CDS.3753 or Sphingosinicella_microcystinivorans_DSM_19791__.RAST.CDS.3598 or Sphingosinicella_microcystinivorans_DSM_19791__.RAST.CDS.1055 or Sphingosinicella_microcystinivorans_DSM_19791__.RAST.CDS.2176 or Sphingosinicella_microcystinivorans_DSM_19791__.RAST.CDS.3539 or Sphingosinicella_microcystinivorans_DSM_19791__.RAST.CDS.540 or Sphingosinicella_microcystinivorans_DSM_19791__.RAST.CDS.1611 or Sphingosinicella_microcystinivorans_DSM_19791__.RAST.CDS.2105 or Sphingosinicella_microcystinivorans_DSM_19791__.RAST.CDS.2604 or Sphingosinicella_microcystinivorans_DSM_19791__.RAST.CDS.2237 or Sphingosinicella_microcystinivorans_DSM_19791__.RAST.CDS.2673 or Sphingosinicella_microcystinivorans_DSM_19791__.RAST.CDS.1858 or Sphingosinicella_microcystinivorans_DSM_19791__.RAST.CDS.2959 or Sphingosinicella_microcystinivorans_DSM_19791__.RAST.CDS.3245 or Sphingosinicella_microcystinivorans_DSM_19791__.RAST.CDS.3488 or Sphingosinicella_microcystinivorans_DSM_19791__.RAST.CDS.2352 or Sphingosinicella_microcystinivorans_DSM_19791__.RAST.CDS.2970 or Sphingosinicella_microcystinivorans_DSM_19791__.RAST.CDS.907 or Sphingosinicella_microcystinivorans_DSM_19791__.RAST.CDS.1830 or Sphingosinicella_microcystinivorans_DSM_19791__.RAST.CDS.1859 or Sphingosinicella_microcystinivorans_DSM_19791__.RAST.CDS.3320

105. fatty-acid--CoA ligase (ISO17) (FACOALI17), EC 6.2.1.3
   ATP + CoA + Fatty acid (Iso-C17:0) <-> AMP + fa11coa, Iso-C17:0 CoA Isoheptadecanoyl-CoA + Diphosphate  (cytosol)
   Genes: Sphingosinicella_microcystinivorans_DSM_19791__.RAST.CDS.2105 or Sphingosinicella_microcystinivorans_DSM_19791__.RAST.CDS.2237 or Sphingosinicella_microcystinivorans_DSM_19791__.RAST.CDS.2673 or Sphingosinicella_microcystinivorans_DSM_19791__.RAST.CDS.2604 or Sphingosinicella_microcystinivorans_DSM_19791__.RAST.CDS.2959 or Sphingosinicella_microcystinivorans_DSM_19791__.RAST.CDS.3488 or Sphingosinicella_microcystinivorans_DSM_19791__.RAST.CDS.3245 or Sphingosinicella_microcystinivorans_DSM_19791__.RAST.CDS.1858 or Sphingosinicella_microcystinivorans_DSM_19791__.RAST.CDS.1859 or Sphingosinicella_microcystinivorans_DSM_19791__.RAST.CDS.1830 or Sphingosinicella_microcystinivorans_DSM_19791__.RAST.CDS.907 or Sphingosinicella_microcystinivorans_DSM_19791__.RAST.CDS.3320 or Sphingosinicella_microcystinivorans_DSM_19791__.RAST.CDS.2352 or Sphingosinicella_microcystinivorans_DSM_19791__.RAST.CDS.2970 or Sphingosinicella_microcystinivorans_DSM_19791__.RAST.CDS.1855 or Sphingosinicella_microcystinivorans_DSM_19791__.RAST.CDS.2441 or Sphingosinicella_microcystinivorans_DSM_19791__.RAST.CDS.3598 or Sphingosinicella_microcystinivorans_DSM_19791__.RAST.CDS.3753 or Sphingosinicella_microcystinivorans_DSM_19791__.RAST.CDS.1019 or Sphingosinicella_microcystinivorans_DSM_19791__.RAST.CDS.2176 or Sphingosinicella_microcystinivorans_DSM_19791__.RAST.CDS.1055 or Sphingosinicella_microcystinivorans_DSM_19791__.RAST.CDS.1611 or Sphingosinicella_microcystinivorans_DSM_19791__.RAST.CDS.3539 or Sphingosinicella_microcystinivorans_DSM_19791__.RAST.CDS.540

106. 3-hydroxyacyl-CoA dehydrogenase (acetoacetyl-CoA) (HACD1), EC 1.1.1.35
   Acetoacetyl-CoA + H+ + NADH <-> (S)-3-hydroxybutanoyl-CoA(4-) + NAD+  (cytosol)
   Genes: Sphingosinicella_microcystinivorans_DSM_19791__.RAST.CDS.1576 and (Sphingosinicella_microcystinivorans_DSM_19791__.RAST.CDS.1677 or Sphingosinicella_microcystinivorans_DSM_19791__.RAST.CDS.1849 or Sphingosinicella_microcystinivorans_DSM_19791__.RAST.CDS.2968 or Sphingosinicella_microcystinivorans_DSM_19791__.RAST.CDS.1576)

107. 3-hydroxyacyl-CoA dehydratase (3-hydroxybutanoyl-CoA) (ECOAH1), EC 4.2.1.17
   (S)-3-hydroxybutanoyl-CoA(4-) <-> crotonoyl-CoA(4-) + H2O  (cytosol)
   Genes: Sphingosinicella_microcystinivorans_DSM_19791__.RAST.CDS.3509 or Sphingosinicella_microcystinivorans_DSM_19791__.RAST.CDS.1376 or Sphingosinicella_microcystinivorans_DSM_19791__.RAST.CDS.2135 or Sphingosinicella_microcystinivorans_DSM_19791__.RAST.CDS.2958 or Sphingosinicella_microcystinivorans_DSM_19791__.RAST.CDS.3492 or Sphingosinicella_microcystinivorans_DSM_19791__.RAST.CDS.2969 or Sphingosinicella_microcystinivorans_DSM_19791__.RAST.CDS.1015 or Sphingosinicella_microcystinivorans_DSM_19791__.RAST.CDS.3487 or Sphingosinicella_microcystinivorans_DSM_19791__.RAST.CDS.322 or Sphingosinicella_microcystinivorans_DSM_19791__.RAST.CDS.3506 or Sphingosinicella_microcystinivorans_DSM_19791__.RAST.CDS.2134 or Sphingosinicella_microcystinivorans_DSM_19791__.RAST.CDS.1849 or Sphingosinicella_microcystinivorans_DSM_19791__.RAST.CDS.1677 or Sphingosinicella_microcystinivorans_DSM_19791__.RAST.CDS.2799 or Sphingosinicella_microcystinivorans_DSM_19791__.RAST.CDS.57 or Sphingosinicella_microcystinivorans_DSM_19791__.RAST.CDS.2721 or Sphingosinicella_microcystinivorans_DSM_19791__.RAST.CDS.3329 or Sphingosinicella_microcystinivorans_DSM_19791__.RAST.CDS.3493 or Sphingosinicella_microcystinivorans_DSM_19791__.RAST.CDS.1455 or Sphingosinicella_microcystinivorans_DSM_19791__.RAST.CDS.1843

108. 3-hydroxyacyl-CoA dehydrogenase (3-oxohexanoyl-CoA) (HACD2), EC 1.1.1.35
   3-Oxohexanoyl-CoA + H+ + NADH <-> (S)-3-Hydroxyhexanoyl-CoA + NAD+  (cytosol)
   Genes: Sphingosinicella_microcystinivorans_DSM_19791__.RAST.CDS.1576 and (Sphingosinicella_microcystinivorans_DSM_19791__.RAST.CDS.1677 or Sphingosinicella_microcystinivorans_DSM_19791__.RAST.CDS.1849 or Sphingosinicella_microcystinivorans_DSM_19791__.RAST.CDS.1576 or Sphingosinicella_microcystinivorans_DSM_19791__.RAST.CDS.2968)

109. 3-hydroxyacyl-CoA dehydratase (3-hydroxyhexanoyl-CoA) (ECOAH2), EC 4.2.1.17
   (S)-3-Hydroxyhexanoyl-CoA <-> H2O + trans-Hex-2-enoyl-CoA  (cytosol)

110. 3-hydroxyacyl-CoA dehydrogenase (3-oxooctanoyl-CoA) (HACD3), EC 1.1.1.35
   3-Oxooctanoyl-CoA + H+ + NADH <-> (S)-3-Hydroxyoctanoyl-CoA + NAD+  (cytosol)
   Genes: Sphingosinicella_microcystinivorans_DSM_19791__.RAST.CDS.1576 and (Sphingosinicella_microcystinivorans_DSM_19791__.RAST.CDS.1576 or Sphingosinicella_microcystinivorans_DSM_19791__.RAST.CDS.2968 or Sphingosinicella_microcystinivorans_DSM_19791__.RAST.CDS.1677 or Sphingosinicella_microcystinivorans_DSM_19791__.RAST.CDS.1849)

111. 3-hydroxyacyl-CoA dehydratase (3-hydroxyoctanoyl-CoA) (ECOAH3), EC 4.2.1.17
   (S)-3-Hydroxyoctanoyl-CoA <-> H2O + trans-Oct-2-enoyl-CoA  (cytosol)
   Genes: Sphingosinicella_microcystinivorans_DSM_19791__.RAST.CDS.322 or Sphingosinicella_microcystinivorans_DSM_19791__.RAST.CDS.3487 or Sphingosinicella_microcystinivorans_DSM_19791__.RAST.CDS.1015 or Sphingosinicella_microcystinivorans_DSM_19791__.RAST.CDS.2969 or Sphingosinicella_microcystinivorans_DSM_19791__.RAST.CDS.2958 or Sphingosinicella_microcystinivorans_DSM_19791__.RAST.CDS.3492 or Sphingosinicella_microcystinivorans_DSM_19791__.RAST.CDS.1376 or Sphingosinicella_microcystinivorans_DSM_19791__.RAST.CDS.2135 or Sphingosinicella_microcystinivorans_DSM_19791__.RAST.CDS.3509 or Sphingosinicella_microcystinivorans_DSM_19791__.RAST.CDS.1843 or Sphingosinicella_microcystinivorans_DSM_19791__.RAST.CDS.1455 or Sphingosinicella_microcystinivorans_DSM_19791__.RAST.CDS.3329 or Sphingosinicella_microcystinivorans_DSM_19791__.RAST.CDS.2721 or Sphingosinicella_microcystinivorans_DSM_19791__.RAST.CDS.3493 or Sphingosinicella_microcystinivorans_DSM_19791__.RAST.CDS.2134 or Sphingosinicella_microcystinivorans_DSM_19791__.RAST.CDS.2799 or Sphingosinicella_microcystinivorans_DSM_19791__.RAST.CDS.1849 or Sphingosinicella_microcystinivorans_DSM_19791__.RAST.CDS.1677 or Sphingosinicella_microcystinivorans_DSM_19791__.RAST.CDS.57 or Sphingosinicella_microcystinivorans_DSM_19791__.RAST.CDS.3506

112. acyl-CoA dehydrogenase (octanoyl-CoA), reversed (ACOAD3rev), EC 1.3.8.7, 1.3.8.8
   H+ + NADH + trans-Oct-2-enoyl-CoA -> NAD+ + Octanoyl-CoA (n-C8:0CoA)  (cytosol)
   Genes: Sphingosinicella_microcystinivorans_DSM_19791__.RAST.CDS.2818

113. 3-hydroxyacyl-CoA dehydrogenase (3-oxodecanoyl-CoA) (HACD4), EC 1.1.1.35
   3-Oxodecanoyl-CoA + H+ + NADH <-> (S)-3-Hydroxydecanoyl-CoA + NAD+  (cytosol)
   Genes: (Sphingosinicella_microcystinivorans_DSM_19791__.RAST.CDS.1849 or Sphingosinicella_microcystinivorans_DSM_19791__.RAST.CDS.1677 or Sphingosinicella_microcystinivorans_DSM_19791__.RAST.CDS.2968 or Sphingosinicella_microcystinivorans_DSM_19791__.RAST.CDS.1576) and Sphingosinicella_microcystinivorans_DSM_19791__.RAST.CDS.1576

114. 3-hydroxyacyl-CoA dehydratase (3-hydroxydecanoyl-CoA) (ECOAH4), EC 4.2.1.17
   (S)-3-Hydroxydecanoyl-CoA <-> trans-Dec-2-enoyl-CoA + H2O  (cytosol)
   Genes: Sphingosinicella_microcystinivorans_DSM_19791__.RAST.CDS.3487 or Sphingosinicella_microcystinivorans_DSM_19791__.RAST.CDS.1015 or Sphingosinicella_microcystinivorans_DSM_19791__.RAST.CDS.322 or Sphingosinicella_microcystinivorans_DSM_19791__.RAST.CDS.2969 or Sphingosinicella_microcystinivorans_DSM_19791__.RAST.CDS.2958 or Sphingosinicella_microcystinivorans_DSM_19791__.RAST.CDS.3492 or Sphingosinicella_microcystinivorans_DSM_19791__.RAST.CDS.3509 or Sphingosinicella_microcystinivorans_DSM_19791__.RAST.CDS.1376 or Sphingosinicella_microcystinivorans_DSM_19791__.RAST.CDS.2135 or Sphingosinicella_microcystinivorans_DSM_19791__.RAST.CDS.1455 or Sphingosinicella_microcystinivorans_DSM_19791__.RAST.CDS.1843 or Sphingosinicella_microcystinivorans_DSM_19791__.RAST.CDS.3329 or Sphingosinicella_microcystinivorans_DSM_19791__.RAST.CDS.2721 or Sphingosinicella_microcystinivorans_DSM_19791__.RAST.CDS.3493 or Sphingosinicella_microcystinivorans_DSM_19791__.RAST.CDS.2134 or Sphingosinicella_microcystinivorans_DSM_19791__.RAST.CDS.1849 or Sphingosinicella_microcystinivorans_DSM_19791__.RAST.CDS.1677 or Sphingosinicella_microcystinivorans_DSM_19791__.RAST.CDS.57 or Sphingosinicella_microcystinivorans_DSM_19791__.RAST.CDS.2799 or Sphingosinicella_microcystinivorans_DSM_19791__.RAST.CDS.3506

115. acyl-CoA dehydrogenase (decanoyl-CoA), reversed (ACOAD4rev), EC 1.3.8.7, 1.3.8.8
   trans-Dec-2-enoyl-CoA + H+ + NADH -> Decanoyl-CoA (n-C10:0CoA) + NAD+  (cytosol)
   Genes: Sphingosinicella_microcystinivorans_DSM_19791__.RAST.CDS.2818

116. 3-hydroxyacyl-CoA dehydrogenase (3-oxododecanoyl-CoA) (HACD5), EC 1.1.1.35
   3-Oxododecanoyl-CoA + H+ + NADH <-> (S)-3-Hydroxydodecanoyl-CoA + NAD+  (cytosol)
   Genes: Sphingosinicella_microcystinivorans_DSM_19791__.RAST.CDS.1576 and (Sphingosinicella_microcystinivorans_DSM_19791__.RAST.CDS.1677 or Sphingosinicella_microcystinivorans_DSM_19791__.RAST.CDS.1849 or Sphingosinicella_microcystinivorans_DSM_19791__.RAST.CDS.2968 or Sphingosinicella_microcystinivorans_DSM_19791__.RAST.CDS.1576)

117. 3-hydroxyacyl-CoA dehydratase (3-hydroxydodecanoyl-CoA) (ECOAH5), EC 4.2.1.17
   (S)-3-Hydroxydodecanoyl-CoA <-> trans-Dodec-2-enoyl-CoA + H2O  (cytosol)
   Genes: Sphingosinicella_microcystinivorans_DSM_19791__.RAST.CDS.3493 or Sphingosinicella_microcystinivorans_DSM_19791__.RAST.CDS.3329 or Sphingosinicella_microcystinivorans_DSM_19791__.RAST.CDS.2721 or Sphingosinicella_microcystinivorans_DSM_19791__.RAST.CDS.1455 or Sphingosinicella_microcystinivorans_DSM_19791__.RAST.CDS.1843 or Sphingosinicella_microcystinivorans_DSM_19791__.RAST.CDS.3506 or Sphingosinicella_microcystinivorans_DSM_19791__.RAST.CDS.57 or Sphingosinicella_microcystinivorans_DSM_19791__.RAST.CDS.1849 or Sphingosinicella_microcystinivorans_DSM_19791__.RAST.CDS.1677 or Sphingosinicella_microcystinivorans_DSM_19791__.RAST.CDS.2799 or Sphingosinicella_microcystinivorans_DSM_19791__.RAST.CDS.2134 or Sphingosinicella_microcystinivorans_DSM_19791__.RAST.CDS.2969 or Sphingosinicella_microcystinivorans_DSM_19791__.RAST.CDS.1015 or Sphingosinicella_microcystinivorans_DSM_19791__.RAST.CDS.3487 or Sphingosinicella_microcystinivorans_DSM_19791__.RAST.CDS.322 or Sphingosinicella_microcystinivorans_DSM_19791__.RAST.CDS.3509 or Sphingosinicella_microcystinivorans_DSM_19791__.RAST.CDS.2135 or Sphingosinicella_microcystinivorans_DSM_19791__.RAST.CDS.1376 or Sphingosinicella_microcystinivorans_DSM_19791__.RAST.CDS.3492 or Sphingosinicella_microcystinivorans_DSM_19791__.RAST.CDS.2958

118. acyl-CoA dehydrogenase (dodecanoyl-CoA), reversed (ACOAD5rev), EC 1.3.8.7, 1.3.8.8
   trans-Dodec-2-enoyl-CoA + H+ + NADH -> Dodecanoyl-CoA (n-C12:0CoA) + NAD+  (cytosol)
   Genes: Sphingosinicella_microcystinivorans_DSM_19791__.RAST.CDS.2818

119. 3-hydroxyacyl-CoA dehydrogenase (3-oxotetradecanoyl-CoA) (HACD6), EC 1.1.1.35
   3-Oxotetradecanoyl-CoA + H+ + NADH <-> (S)-3-Hydroxytetradecanoyl-CoA + NAD+  (cytosol)
   Genes: (Sphingosinicella_microcystinivorans_DSM_19791__.RAST.CDS.2968 or Sphingosinicella_microcystinivorans_DSM_19791__.RAST.CDS.1576 or Sphingosinicella_microcystinivorans_DSM_19791__.RAST.CDS.1677 or Sphingosinicella_microcystinivorans_DSM_19791__.RAST.CDS.1849) and Sphingosinicella_microcystinivorans_DSM_19791__.RAST.CDS.1576

120. 3-hydroxyacyl-CoA dehydratase (3-hydroxytetradecanoyl-CoA) (ECOAH6), EC 4.2.1.17
   (S)-3-Hydroxytetradecanoyl-CoA <-> H2O + trans-Tetradec-2-enoyl-CoA  (cytosol)
   Genes: Sphingosinicella_microcystinivorans_DSM_19791__.RAST.CDS.3506 or Sphingosinicella_microcystinivorans_DSM_19791__.RAST.CDS.2134 or Sphingosinicella_microcystinivorans_DSM_19791__.RAST.CDS.1849 or Sphingosinicella_microcystinivorans_DSM_19791__.RAST.CDS.1677 or Sphingosinicella_microcystinivorans_DSM_19791__.RAST.CDS.2799 or Sphingosinicella_microcystinivorans_DSM_19791__.RAST.CDS.57 or Sphingosinicella_microcystinivorans_DSM_19791__.RAST.CDS.2721 or Sphingosinicella_microcystinivorans_DSM_19791__.RAST.CDS.3329 or Sphingosinicella_microcystinivorans_DSM_19791__.RAST.CDS.3493 or Sphingosinicella_microcystinivorans_DSM_19791__.RAST.CDS.1843 or Sphingosinicella_microcystinivorans_DSM_19791__.RAST.CDS.1455 or Sphingosinicella_microcystinivorans_DSM_19791__.RAST.CDS.1376 or Sphingosinicella_microcystinivorans_DSM_19791__.RAST.CDS.2135 or Sphingosinicella_microcystinivorans_DSM_19791__.RAST.CDS.3509 or Sphingosinicella_microcystinivorans_DSM_19791__.RAST.CDS.2958 or Sphingosinicella_microcystinivorans_DSM_19791__.RAST.CDS.3492 or Sphingosinicella_microcystinivorans_DSM_19791__.RAST.CDS.2969 or Sphingosinicella_microcystinivorans_DSM_19791__.RAST.CDS.322 or Sphingosinicella_microcystinivorans_DSM_19791__.RAST.CDS.3487 or Sphingosinicella_microcystinivorans_DSM_19791__.RAST.CDS.1015

121. acyl-CoA dehydrogenase (tetradecanoyl-CoA), reversed (ACOAD6rev), EC 1.3.8.7, 1.3.8.8
   H+ + NADH + trans-Tetradec-2-enoyl-CoA -> NAD+ + Tetradecanoyl-CoA (n-C14:0CoA)  (cytosol)
   Genes: Sphingosinicella_microcystinivorans_DSM_19791__.RAST.CDS.2818

122. 3-hydroxyacyl-CoA dehydrogenase (3-oxohexadecanoyl-CoA) (HACD7), EC 1.1.1.35
   3-oxopalmitoyl-CoA(4-) + H+ + NADH <-> (S)-3-Hydroxyhexadecanoyl-CoA + NAD+  (cytosol)
   Genes: (Sphingosinicella_microcystinivorans_DSM_19791__.RAST.CDS.2968 or Sphingosinicella_microcystinivorans_DSM_19791__.RAST.CDS.1576 or Sphingosinicella_microcystinivorans_DSM_19791__.RAST.CDS.1849 or Sphingosinicella_microcystinivorans_DSM_19791__.RAST.CDS.1677) and Sphingosinicella_microcystinivorans_DSM_19791__.RAST.CDS.1576

123. 3-hydroxyacyl-CoA dehydratase (3-hydroxyhexadecanoyl-CoA) (ECOAH7), EC 4.2.1.17
   (S)-3-Hydroxyhexadecanoyl-CoA <-> H2O + trans-Hexadec-2-enoyl-CoA  (cytosol)
   Genes: Sphingosinicella_microcystinivorans_DSM_19791__.RAST.CDS.2134 or Sphingosinicella_microcystinivorans_DSM_19791__.RAST.CDS.57 or Sphingosinicella_microcystinivorans_DSM_19791__.RAST.CDS.1849 or Sphingosinicella_microcystinivorans_DSM_19791__.RAST.CDS.1677 or Sphingosinicella_microcystinivorans_DSM_19791__.RAST.CDS.2799 or Sphingosinicella_microcystinivorans_DSM_19791__.RAST.CDS.3506 or Sphingosinicella_microcystinivorans_DSM_19791__.RAST.CDS.1843 or Sphingosinicella_microcystinivorans_DSM_19791__.RAST.CDS.1455 or Sphingosinicella_microcystinivorans_DSM_19791__.RAST.CDS.2721 or Sphingosinicella_microcystinivorans_DSM_19791__.RAST.CDS.3329 or Sphingosinicella_microcystinivorans_DSM_19791__.RAST.CDS.3493 or Sphingosinicella_microcystinivorans_DSM_19791__.RAST.CDS.2958 or Sphingosinicella_microcystinivorans_DSM_19791__.RAST.CDS.3492 or Sphingosinicella_microcystinivorans_DSM_19791__.RAST.CDS.1376 or Sphingosinicella_microcystinivorans_DSM_19791__.RAST.CDS.2135 or Sphingosinicella_microcystinivorans_DSM_19791__.RAST.CDS.3509 or Sphingosinicella_microcystinivorans_DSM_19791__.RAST.CDS.322 or Sphingosinicella_microcystinivorans_DSM_19791__.RAST.CDS.3487 or Sphingosinicella_microcystinivorans_DSM_19791__.RAST.CDS.1015 or Sphingosinicella_microcystinivorans_DSM_19791__.RAST.CDS.2969

124. acyl-CoA dehydrogenase (hexadecanoyl-CoA), irreversible (ACOAD7i), EC 1.3.8.7, 1.3.8.8
   H+ + trans-Hexadec-2-enoyl-CoA + NADH -> NAD+ + Palmitoyl-CoA (n-C16:0CoA)  (cytosol)
   Genes: Sphingosinicella_microcystinivorans_DSM_19791__.RAST.CDS.2818

125. 3-hydroxyadipyl-CoA dehydrogenase (NADH) (HADPCOADH3), EC 1.1.1.35
   (3S)-3-Hydroxyadipyl-CoA + NAD+ -> H+ + NADH + 3-Oxoadipyl-CoA  (cytosol)
   Genes: Sphingosinicella_microcystinivorans_DSM_19791__.RAST.CDS.1576 and (Sphingosinicella_microcystinivorans_DSM_19791__.RAST.CDS.2968 or Sphingosinicella_microcystinivorans_DSM_19791__.RAST.CDS.1576 or Sphingosinicella_microcystinivorans_DSM_19791__.RAST.CDS.1849 or Sphingosinicella_microcystinivorans_DSM_19791__.RAST.CDS.1677)